Beta-ketoadipate pathway in Lampropedia aestuarii

Class: Aromatic compound metabolism. Proteins placed by automatic annotation (unreviewed entries).

Sub-pathway: 5-oxo-4,5-dihydro-2-furylacetate from catechol
Step 1 of 3: catechol 1,2-dioxygenase (EC 1.13.11.1). Genes: catA (E8K88_02025, A0A4S5BXP7)
  catechol + O2 = cis,cis-muconate + 2 H(+) [RHEA:23852]
Step 3 of 3: muconolactone Delta-isomerase (EC 5.3.3.4). Genes: catC (E8K88_02030, A0A4V3YXQ4)
  (S)-muconolactone = (4,5-dihydro-5-oxofuran-2-yl)-acetate [RHEA:12348]
